# Enzyme classification > EC_3 hydrolases

Organism: Quercus lobata
Source: MapMan bin assignment (PLAZA 5.0)

Enzyme classification > EC_3 hydrolases > EC_3.1 hydrolase acting on ester bond (34):
LOC115960104, QL04p030738, QL12p010900, QL05p041114, QL07p025093, QL08p007802, QL12p011120, QL03p014372, QL11p045730, QL05p038629, QL06p052215, QL05p041123, QL11p018817, QL04p035440, QL06p052210, QL07p025072, QL12p010888, QL12p011105, LOC115968968, LOC115976970, QL11p041872, QL04p035476, QL04p024463, QL01p041955, QL04p030690,
QL04p024469, QL11p045752, SFGH, QL02p098471, ENDO2, QL11p045682, LOC115971572, QL04p030766, LOC115984791

Enzyme classification > EC_3 hydrolases > EC_3.2 glycosylase (299):
BGAL8, BGLU41, FUC1, LOC115950671, LOC115950678, LOC115950686, LOC115950803, LOC115951229, LOC115951386, LOC115952564, LOC115953124, LOC115953649, LOC115954187, LOC115954277, LOC115955084, LOC115955113, LOC115955137, LOC115956271, LOC115956279, LOC115957303, LOC115957385, LOC115957396, LOC115957789, LOC115957918, LOC115958015,
LOC115959864, LOC115960029, LOC115960639, LOC115960711, LOC115960738, LOC115960799, LOC115962467, LOC115962502, LOC115962504, LOC115962603, LOC115963134, LOC115964226, LOC115965321, LOC115965325, LOC115965595, LOC115965869, LOC115966077, LOC115966115, LOC115967391, LOC115968270, LOC115968666, LOC115969038, LOC115969050, LOC115969051, LOC115969176,
LOC115969590, LOC115969997, LOC115972159, LOC115972633, LOC115973708, LOC115973827, LOC115974323, LOC115974433, LOC115974984, LOC115975234, LOC115975307, LOC115975618, LOC115976296, LOC115976305, LOC115976324, LOC115976437, LOC115976479, LOC115976488, LOC115976496, LOC115976507, LOC115976713, LOC115977203, LOC115977204, LOC115977212, LOC115977215,
LOC115977739, LOC115978297, LOC115978869, LOC115978889, LOC115978890, LOC115979009, LOC115979312, LOC115980823, LOC115980952, LOC115981972, LOC115982162, LOC115982309, LOC115982546, LOC115982634, LOC115982783, LOC115982790, LOC115983432, LOC115983544, LOC115983880, LOC115984316, LOC115984415, LOC115984429, LOC115985226, LOC115986382, LOC115986687,
LOC115986923, LOC115986987, LOC115987243, LOC115987496, LOC115987681, LOC115987843, LOC115988322, LOC115988403, LOC115990516, LOC115991789, LOC115992277, LOC115993566, LOC115993706, LOC115993708, LOC115994275, QL01p000197, QL01p000207, QL01p003817, QL01p003858, QL01p003889, QL01p003908, QL01p004001, QL01p006410, QL01p006418, QL01p006505,
QL01p006542, QL01p006558, QL01p006567, QL01p006599, QL01p006612, QL01p006683, QL01p006783, QL01p006809, QL01p006880, QL01p006957, QL01p007186, QL01p007692, QL01p026882, QL01p026892, QL01p033062, QL01p039950, QL01p052330, QL01p052340, QL02p019804, QL02p028401, QL02p028402, QL02p060306, QL02p060347, QL02p069549, QL02p069603,
QL02p072088, QL02p072171, QL02p072216, QL02p072250, QL02p072282, QL02p072341, QL02p072384, QL02p072407, QL02p075888, QL02p077821, QL02p086138, QL02p088369, QL02p088476, QL02p089035, QL02p091903, QL02p091919, QL02p091945, QL02p091981, QL02p092048, QL02p092124, QL02p092175, QL02p092186, QL02p092227, QL02p092303, QL02p092357,
QL02p092381, QL02p092392, QL02p101981, QL03p000835, QL03p000839, QL03p000871, QL03p006635, QL03p009100, QL03p009123, QL03p012940, QL03p020337, QL03p020382, QL03p029789, QL03p029798, QL03p042533, QL03p043326, QL03p043688, QL03p043706, QL03p043725, QL03p059433, QL04p003225, QL04p003404, QL04p003417, QL04p003453, QL04p003496,
QL04p003517, QL04p003979, QL04p004005, QL04p004025, QL04p004074, QL04p004115, QL04p004126, QL04p004148, QL04p004189, QL04p004273, QL04p009616, QL04p046407, QL04p046427, QL04p046445, QL04p049742, QL04p049757, QL04p049778, QL04p062629, QL04p093891, QL04p093915, QL04p094003, QL05p011775, QL05p028218, QL05p029539, QL05p029659,
QL05p029666, QL05p030787, QL05p030818, QL05p043334, QL05p065529, QL05p066498, QL05p074237, QL05p081713, QL05p082020, QL05p083764, QL05p085522, QL05p085532, QL05p085566, QL05p085576, QL05p085583, QL05p085589, QL05p085604, QL05p085618, QL05p086123, QL05p086139, QL05p086153, QL06p010918, QL06p026455, QL06p050906, QL07p004105,
QL07p004133, QL07p005201, QL07p005296, QL07p005301, QL07p005317, QL07p005587, QL07p005613, QL07p013594, QL07p020856, QL07p036035, QL07p038464, QL07p045569, QL07p045581, QL08p008374, QL08p008382, QL08p008487, QL08p028988, QL08p030698, QL08p040487, QL08p042423, QL08p059782, QL08p062543, QL08p064769, QL09p012808, QL09p013617,
QL09p025853, QL09p025867, QL10p000606, QL10p004436, QL10p023483, QL10p040686, QL10p043546, QL10p055677, QL10p063723, QL10p063813, QL10p063899, QL10p063967, QL11p000557, QL11p006463, QL11p051579, QL12p002815, QL12p027625, QL12p027891, QL12p028587, QL12p030685, QL12p030868, QL12p034967, QL93p0228_0052, QL93p0287_0003

Enzyme classification > EC_3 hydrolases > EC_3.3 hydrolase acting on ether bond (2):
QL10p005679 QL10p005684

Enzyme classification > EC_3 hydrolases > EC_3.4 hydrolase acting on peptide bond (peptidase) (22):
LOC115980120, QL11p029632, APP1, QL04p010232, LOC115964616, LOC115956882, QL02p037216, LOC115994929, LOC115971828, LOC115992871, LOC115958033, QL06p015015, QL03p066082, QL93p1902_0605, QL07p012105, LOC115992755, QL05p050415, QL10p030265, LOC115974582, LOC115991583, QL08p001897, QL02p013501

Enzyme classification > EC_3 hydrolases > EC_3.5 hydrolase acting on carbon-nitrogen bond, other than peptide bond (5):
- QL10p056872
- QL11p056633
- QL09p035596
- LOC115968776 (aminoacylase-1-like)
- LOC115969489 (aminoacylase-1-like)

Enzyme classification > EC_3 hydrolases > EC_3.6 hydrolase acting on acid anhydride (22):
- NUDX19 (nudix hydrolase homolog 19)
- LOC115950857 (dCTP pyrophosphatase 1-like)
- LOC115965604 (dCTP pyrophosphatase 1-like)
- QL06p023220
- LOC115953594 (apyrase 1-like)
- LOC115955271 (ATPase ARSA1-like)
- CCP1 (P-loop containing nucleoside triphosphate hydrolases superfamily protein)
- QL10p006660
- LOC115950632 (dCTP pyrophosphatase 1-like)
- QL12p003810
- LOC115965942 (probable apyrase 7)
- LOC115959133 (dCTP pyrophosphatase 1-like)
- QL04p059797
- QL01p023459
- LOC115951282 (uncharacterized LOC115951282)
- QL07p043496
- QL06p023224
- LOC115969645 (HISTIDINE TRIAD NUCLEOTIDE-BINDING 2)
- HINT3 (histidine triad nucleotide-binding 3)
- QL09p048378
- LOC115965510 (dCTP pyrophosphatase 1-like)
- QL01p023462

Identifier: 50.3
Parent bin: Enzyme classification
Child terms with annotated genes: Enzyme classification > EC_3 hydrolases > EC_3.1 hydrolase acting on ester bond (34); Enzyme classification > EC_3 hydrolases > EC_3.2 glycosylase (299); Enzyme classification > EC_3 hydrolases > EC_3.3 hydrolase acting on ether bond (2); Enzyme classification > EC_3 hydrolases > EC_3.4 hydrolase acting on peptide bond (peptidase) (22); Enzyme classification > EC_3 hydrolases > EC_3.5 hydrolase acting on carbon-nitrogen bond, other than peptide bond (5); Enzyme classification > EC_3 hydrolases > EC_3.6 hydrolase acting on acid anhydride (22)
